Carbohydrate-active enzymes of one genome, by CAZy family (locus or protein name [GenBank protein]).
Glycoside Hydrolases (GH) in 125 proteins; GlycosylTransferases (GT) in 51 proteins; Polysaccharide Lyases (PL) in 6 proteins; Carbohydrate Esterases (CE) in 24 proteins; Carbohydrate-Binding Modules (CBM) in 65 proteins

GH1 (5): Sfla_1175 [ADW02626.1]; Sfla_1248 [ADW02698.1]; Sfla_1804 [ADW03239.1]; Sfla_2191 [ADW03623.1]; Sfla_4095 [ADW05507.1]
GH2 (4): Sfla_0382 [ADW01848.1]; Sfla_3816 [ADW05233.1]; Sfla_5798 [ADW07188.1]; Sfla_5893 [ADW07280.1]
GH2+CBM42 (1): Sfla_5898 [ADW07285.1]
GH3+CBM6 (1): Sfla_0764 [ADW02226.1]
GH3 (6): Sfla_1819 [ADW03253.1]; Sfla_2054 [ADW03488.1]; Sfla_4123 [ADW05533.1]; Sfla_4148 [ADW05557.1]; Sfla_5737 [ADW07128.1]; Sfla_6359 [ADW07716.1]
GH4 (2): Sfla_0729 [ADW02191.1]; Sfla_4221 [ADW05629.1]
GH5 (2): Sfla_0913 [ADW02371.1]; Sfla_4124 [ADW05534.1]
GH5+CBM2 (1): Sfla_4025 [ADW05439.1]
GH6 (1): Sfla_0603 [ADW02065.1]
GH10 (1): Sfla_0058 [ADW01528.1]
GH10+CBM2 (1): Sfla_6008 [ADW07394.1]
GH10+CBM13 (1): Sfla_6212 [ADW07592.1]
GH11 (1): Sfla_6364 [ADW07721.1]
GH12 (1): Sfla_0771 [ADW02233.1]
GH12+CBM2 (1): Sfla_6354 [ADW07712.1]
GH13 (5): Sfla_1171 [ADW02622.1]; Sfla_1893 [ADW03327.1]; Sfla_1894 [ADW03328.1]; Sfla_4601 [ADW06003.1]; Sfla_5918 [ADW07305.1]
GH13+CBM20 (1): Sfla_4612 [ADW06013.1]
GH13+CBM41+CBM41+CBM48+GH13 (1): Sfla_4613 [ADW06014.1]
GH15 (2): Sfla_4985 [ADW06386.1]; Sfla_5043 [ADW06443.1]
GH16+CBM13 (2): Sfla_0029 [ADW01511.1]; Sfla_0378 [ADW01844.1]
GH16 (2): Sfla_1899 [ADW03333.1]; Sfla_5715 [ADW07106.1]
GH18 (3): Sfla_0891 [ADW02349.1]; Sfla_2201 [ADW03633.1]; Sfla_5444 [ADW06841.1]
GH20 (3): Sfla_1061 [ADW02515.1]; Sfla_2388 [ADW03817.1]; Sfla_3951 [ADW05367.1]
GH23+CBM50 (4): Sfla_0453 [ADW01919.1]; Sfla_3306 [ADW04727.1]; Sfla_3800 [ADW05217.1]; Sfla_3801 [ADW05218.1]
GH23 (7): Sfla_0698 [ADW02160.1]; Sfla_1084 [ADW02538.1]; Sfla_1775 [ADW03210.1]; Sfla_2914 [ADW04341.1]; Sfla_4830 [ADW06231.1]; Sfla_5013 [ADW06414.1]; Sfla_6516 [ADW07844.1]
GH25 (2): Sfla_0216 [ADW01684.1]; Sfla_2007 [ADW03441.1]
GH26 (1): Sfla_0179 [ADW01647.1]
GH30+CBM13 (1): Sfla_1811 [ADW03246.1]
GH31 (3): Sfla_0763 [ADW02225.1]; Sfla_1243 [ADW02693.1]; Sfla_5474 [ADW06870.1]
GH33 (1): Sfla_1120 [ADW02574.1]
GH35 (1): Sfla_0177 [ADW01645.1]
GH36 (1): Sfla_0076 [ADW01545.1]
GH42 (4): Sfla_0075 [ADW01544.1]; Sfla_0769 [ADW02231.1]; Sfla_4952 [ADW06353.1]; Sfla_5911 [ADW07298.1]
GH43 (5): Sfla_0360 [ADW01826.1]; Sfla_0778 [ADW02239.1]; Sfla_1418 [ADW02858.1]; Sfla_4928 [ADW06329.1]; Sfla_6160 [ADW07541.1]
GH46 (2): Sfla_1047 [ADW02501.1]; Sfla_1048 [ADW02502.1]
GH51 (1): Sfla_4415 [ADW05822.1]
GH51+CBM2 (1): Sfla_6289 [ADW07660.1]
GH55 (1): Sfla_2164 [ADW03597.1]
GH64 (3): Sfla_0028 [ADW01510.1]; Sfla_0129 [ADW01597.1]; Sfla_1765 [ADW03201.1]
GH65 (1): Sfla_3309 [ADW04730.1]
GH74 (1): Sfla_0768 [ADW02230.1]
GH74+CBM2 (1): Sfla_5707 [ADW07099.1]
GH75 (1): Sfla_0970 [ADW02426.1]
GH77 (1): Sfla_4230 [ADW05638.1]
GH78 (1): Sfla_5912 [ADW07299.1]
GH84 (1): Sfla_1448 [ADW02888.1]
GH84+CBM32 (1): Sfla_4228 [ADW05636.1]
GH87+CBM32 (1): Sfla_0914 [ADW02372.1]
GH92 (1): Sfla_0365 [ADW01831.1]
GH95 (1): Sfla_0770 [ADW02232.1]
GH109 (1): Sfla_6181 [ADW07561.1]
GH114 (1): Sfla_0296 [ADW01763.1]
GHnc+CBM32 (1): Sfla_0461 [ADW01927.1]
GHnc (2): Sfla_4513 [ADW05917.1]; Sfla_5960 [ADW07346.1]
GT1 (2): Sfla_1162 [ADW02613.1]; Sfla_5094 [ADW06494.1]
GT2 (20): Sfla_0041 [ADW01518.1]; Sfla_0651 [ADW02113.1]; Sfla_1159 [ADW02611.1]; Sfla_1358 [ADW02799.1]; Sfla_1919 [ADW03353.1]; Sfla_2378 [ADW03807.1]; Sfla_3061 [ADW04486.1]; Sfla_3862 [ADW05279.1]; Sfla_3874 [ADW05291.1]; Sfla_3910 [ADW05326.1]; Sfla_3911 [ADW05327.1]; Sfla_3914 [ADW05330.1]; Sfla_3915 [ADW05331.1]; Sfla_3917 [ADW05333.1]; Sfla_4283 [ADW05691.1]; Sfla_4297 [ADW05705.1]; Sfla_4538; Sfla_5449 [ADW06846.1]; Sfla_5785 [ADW07175.1]; Sfla_5954 [ADW07340.1]
GT4 (15): Sfla_1359 [ADW02800.1]; Sfla_1363 [ADW02804.1]; Sfla_2117 [ADW03551.1]; Sfla_2850 [ADW04278.1]; Sfla_3916 [ADW05332.1]; Sfla_4286 [ADW05694.1]; Sfla_4287 [ADW05695.1]; Sfla_4511 [ADW05915.1]; Sfla_4686 [ADW06087.1]; Sfla_5037 [ADW06438.1]; Sfla_5068 [ADW06468.1]; Sfla_5339 [ADW06736.1]; Sfla_5569 [ADW06964.1]; Sfla_5967 [ADW07353.1]; Sfla_5972 [ADW07358.1]
GT20 (1): Sfla_2796 [ADW04224.1]
GT28 (2): Sfla_4736 [ADW06137.1]; Sfla_6106 [ADW07488.1]
GT35 (1): Sfla_1892 [ADW03326.1]
GT39 (1): Sfla_3742 [ADW05160.1]
GT51 (4): Sfla_2228 [ADW03659.1]; Sfla_3158 [ADW04579.1]; Sfla_3398 [ADW04819.1]; Sfla_4003 [ADW05417.1]
GT81 (1): Sfla_2795 [ADW04223.1]
GT87 (1): Sfla_4494 [ADW05898.1]
GTnc (1): Sfla_3060 [ADW04485.1]
PL1 (2): Sfla_1416 [ADW02856.1]; Sfla_4931 [ADW06332.1]
PL3 (1): Sfla_4934 [ADW06335.1]
PL8 (1): Sfla_2926 [ADW04353.1]
PL9 (1): Sfla_0928 [ADW02386.1]
PL11 (1): Sfla_5890 [ADW07277.1]
CE1 (1): Sfla_4501 [ADW05905.1]
CE2 (1): Sfla_0998 [ADW02454.1]
CE4 (7): Sfla_0426 [ADW01892.1]; Sfla_1200 [ADW02651.1]; Sfla_1878 [ADW03312.1]; Sfla_2008 [ADW03442.1]; Sfla_2464 [ADW03893.1]; Sfla_3317 [ADW04738.1]; Sfla_6109 [ADW07491.1]
CE4+GT2 (2): Sfla_0893 [ADW02351.1]; Sfla_3934 [ADW05350.1]
CE4+CBM2 (1): Sfla_5849 [ADW07236.1]
CE7 (3): Sfla_0280 [ADW01748.1]; Sfla_1119 [ADW02573.1]; Sfla_1330 [ADW02772.1]
CE8 (2): Sfla_0773 [ADW02235.1]; Sfla_4932 [ADW06333.1]
CE9 (1): Sfla_2801 [ADW04229.1]
CE12 (2): Sfla_0219 [ADW01687.1]; Sfla_4930 [ADW06331.1]
CE14 (4): Sfla_0275 [ADW01743.1]; Sfla_2168 [ADW03600.1]; Sfla_2303 [ADW03732.1]; Sfla_3318 [ADW04739.1]
CBM2+GH5 (1): Sfla_1774 [ADW03209.1]
CBM2+GH18 (2): Sfla_1949 [ADW03383.1]; Sfla_4091 [ADW05503.1]
CBM2+GH6 (1): Sfla_6036 [ADW07422.1]
CBM2+GH48 (1): Sfla_6038 [ADW07424.1]
CBM3+GH16 (1): Sfla_1062 [ADW02516.1]
CBM4+GH9+CBM2 (1): Sfla_0181 [ADW01649.1]
CBM5+GH19 (1): Sfla_3368 [ADW04789.1]
CBM6 (2): Sfla_0608 [ADW02070.1]; Sfla_0841 [ADW02300.1]
CBM6+CBM13 (1): Sfla_6206 [ADW07586.1]
CBM11+GH3 (1): Sfla_1803 [ADW03238.1]
CBM13+GH18 (1): Sfla_0377 [ADW01843.1]
CBM13 (4): Sfla_1445 [ADW02885.1]; Sfla_1851 [ADW03285.1]; Sfla_5899 [ADW07286.1]; Sfla_6207 [ADW07587.1]
CBM13+GH62 (1): Sfla_6211 [ADW07591.1]
CBM16+GH18 (2): Sfla_1663 [ADW03100.1]; Sfla_2271 [ADW03701.1]
CBM25+CBM25+GH13 (1): Sfla_5906 [ADW07293.1]
CBM32+GH92+CBM32 (1): Sfla_1235 [ADW02685.1]
CBM32+GH55 (1): Sfla_5710 [ADW07102.1]
CBM32+CBM32+CBM32+GH87 (1): Sfla_5914 [ADW07301.1]
CBM32+CBM32 (1): Sfla_6296 [ADW07666.1]
CBM33 (3): Sfla_0248 [ADW01716.1]; Sfla_4066 [ADW05478.1]; Sfla_5099 [ADW06499.1]
CBM33+CBM2 (2): Sfla_1239 [ADW02689.1]; Sfla_6353 [ADW07711.1]
CBM35 (1): Sfla_0173 [ADW01641.1]
CBM48+GH13 (4): Sfla_1170 [ADW02621.1]; Sfla_1176 [ADW02627.1]; Sfla_1883 [ADW03317.1]; Sfla_1896 [ADW03330.1]
CBM50 (1): Sfla_0637 [ADW02099.1]
CBM50+GH23 (1): Sfla_1400 [ADW02840.1]
CBM51 (1): Sfla_2943 [ADW04370.1]
CBM61+GH53 (1): Sfla_4953 [ADW06354.1]

The entry described above is Streptomyces flavogriseus ATCC 33331.